Menaquinone biosynthesis in Duganella vulcania

Class: Quinol/quinone metabolism. Proteins placed by automatic annotation (unreviewed entries).

Sub-pathway: menaquinol from 1,4-dihydroxy-2-naphthoate
Step 2 of 2: demethylmenaquinone methyltransferase (EC 2.1.1.163); 2-methoxy-6-polyprenyl-1,4-benzoquinol methylase (EC 2.1.1.201). Genes: ubiE (GTP81_26855, A0A845G8U8)
  a 2-demethylmenaquinol + S-adenosyl-L-methionine = a menaquinol + S-adenosyl-L-homocysteine + H(+) [RHEA:42640]
  a 2-methoxy-6-(all-trans-polyprenyl)benzene-1,4-diol + S-adenosyl-L-methionine = a 5-methoxy-2-methyl-3-(all-trans-polyprenyl)benzene-1,4-diol + S-adenosyl-L-homocysteine + H(+) [RHEA:28286]
